Murein Recycling in Lactobacillus aquaticus DSM 21051
Subsystem of EMBL GEMs Lactobacillus aquaticus DSM 21051, a genome-scale metabolic model of Lactobacillus aquaticus DSM 21051. It holds 4 reactions and 1 gene.
The model file names no subsystems; reactions are grouped by the subsystem or pathway that their identifiers have in BiGG, VMH, KEGG or MetaCyc, so a group may be only a fragment of its pathway.

1. D-alanine-D-alanine dipeptidase, EC 3.4.13.22
   D-Alanyl-D-alanine + H2O → 2 D-Alanine  (cytosol)
   Genes: WP_057876295.1

2. Murein D,D-endopeptidase (murein4px4p) (periplasm)
   H2O + Two disacharide linked murein units, tetrapeptide corsslinked tetrapeptide (A2pm->D-ala) (middle of chain) → Two linked disacharide tetrapeptide murein units (uncrosslinked, middle of chain)  (periplasm)

3. Murein lytic transglycosylase (murein4p4p) (periplasm)
   Two linked disacharide tetrapeptide murein units (uncrosslinked, middle of chain) → 2 N-Acetyl-D-glucosamine(anhydrous)N-Acetylmuramyl-tetrapeptide  (periplasm)

4. N-Acetyl-D-glucosamine(anhydrous)N-Acetylmuramyl-tetrapeptide amidase (periplasm)
   N-Acetyl-D-glucosamine(anhydrous)N-Acetylmuramyl-tetrapeptide + H2O → L-alanine-D-glutamate-meso-2,6-diaminoheptanedioate-D-alanine + N-Acetyl-D-glucosamine(anhydrous)N-Acetylmuramic acid  (periplasm)